# Long-term potentiation - Enhydra lutris kenyoni (northern sea otter)
KEGG pathway elk04720
Organism: Enhydra lutris kenyoni (northern sea otter) (Eukaryotes > Animals > Mammals > Carnivora)
Genes are placed on KEGG's reference pathway by orthology. The organism may not use every step.
Class: Organismal Systems > Nervous system

## Interactions and regulation (reference wiring, genes placed by orthology)
* Key: -> activation, -| inhibition, => induced expression, =| repressed expression, --- binding, -+- dissociation, ..> indirect effect, -/- lost interaction, ... state change.
* L-Glutamate -> 111140968 [GRIA1]/111153762 [GRIA2]; 111145480 [GRIN1] group (111145480 [GRIN1], 111145775 [GRIN1], 111156070 [GRIN2A], 111142166 [GRIN2B], 111160373 [GRIN2C], 111160688 [GRIN2D]); 111147676 [GRM1]/111154498 [GRM5]
* 111140968 [GRIA1]/111153762 [GRIA2] ..> 111145480 [GRIN1] group
* 111145480 [GRIN1] group is linked to 111148494 [CALM] group (111148494 [CALM], 111153268 [CALM], 111154855 [CALM], 111155835 [CALM], 111158594 [CALM], 111158606 [CALM], 111160633 [CALM]) via Calcium cation
* 111148494 [CALM] group is linked to 111159674 [CACNA1C] and ITPR1/ITPR2/ITPR3 via Calcium cation
* 111148494 [CALM] group -> PPP3CA group (PPP3CA, 111144797 [PPP3C], 111154144 [PPP3C], 111146053 [PPP3R], 111148007 [PPP3R]); 111157054 [ADCY1]/111146667 [ADCY8]; 111140840 [CAMK2] group (111140840 [CAMK2], 111145432 [CAMK2], 111153485 [CAMK2], 111156985 [CAMK2]); 111140316 [HRAS]/111159984 [KRAS]/111143238 [NRAS]; 111148267 [CAMK4]
* 111157054 [ADCY1]/111146667 [ADCY8] is linked to 111143399 [PKA]/111162516 [PKA] and 111157928 [RAPGEF3] via 3',5'-Cyclic AMP
* 111157928 [RAPGEF3] -> 111143648 [RAP1A]/111141969 [RAP1B]
* 111143648 [RAP1A]/111141969 [RAP1B] -> 111151941 [BRAF]/111144322 [RAF1]/111150582 [ARAF]
* 111151941 [BRAF]/111144322 [RAF1]/111150582 [ARAF] -> 111153158 [MAP2K1]/111161815 [MAP2K2]
* 111153158 [MAP2K1]/111161815 [MAP2K2] -> 111142759 [ERK]/111162236 [ERK]
* 111142759 [ERK]/111162236 [ERK] -> 111139440 [RPS6KA] group (111139440 [RPS6KA], 111150451 [RPS6KA], 111154593 [RPS6KA], 111158720 [RPS6KA])
* 111139440 [RPS6KA] group -> 111157635 [ATF4] (phosphorylation)
* 111143399 [PKA]/111162516 [PKA] -> 111143648 [RAP1A]/111141969 [RAP1B]; 111142759 [ERK]/111162236 [ERK]
* 111143399 [PKA]/111162516 [PKA] -> 111140968 [GRIA1]/111153762 [GRIA2] (phosphorylation)
* 111140840 [CAMK2] group -> 111147676 [GRM1]/111154498 [GRM5]
* 111140840 [CAMK2] group -> 111140968 [GRIA1]/111153762 [GRIA2] (phosphorylation)
* 111140840 [CAMK2] group ..> 111142759 [ERK]/111162236 [ERK]
* 111147676 [GRM1]/111154498 [GRM5] -> 111153498 [GNAQ]
* 111153498 [GNAQ] -> 111141432 [PLCB] group (111141432 [PLCB], 111141620 [PLCB], 111150005 [PLCB], 111162302 [PLCB])
* 111141432 [PLCB] group is linked to 111158087 [PRKCA]/111162208 [PRKCB]/111139613 [PRKCG] via Diacylglycerol
* 111141432 [PLCB] group is linked to ITPR1/ITPR2/ITPR3 via D-myo-Inositol 1,4,5-trisphosphate
* 111158087 [PRKCA]/111162208 [PRKCB]/111139613 [PRKCG] ..> 111145480 [GRIN1] group
* 111140316 [HRAS]/111159984 [KRAS]/111143238 [NRAS] -> 111151941 [BRAF]/111144322 [RAF1]/111150582 [ARAF]
* 111148267 [CAMK4] -> CREBBP/EP300 (phosphorylation)
* CREBBP/EP300 --- 111157635 [ATF4]
* 111139288 [PPP1C] group (111139288 [PPP1C], 111144767 [PPP1C], 111149674 [PPP1C], 111156372 [PPP1C]) -| 111140840 [CAMK2] group

## Genes
* 111148494: calmodulin-1 isoform X1 [K02183]
* 111153268: calmodulin-like protein 4 isoform X1 [K02183]
* 111154855: calmodulin-like protein 6 [K02183]
* 111155835: calmodulin-2 [K02183]
* 111158594: calmodulin-like [K02183]
* 111158606: calmodulin-like protein 3 [K02183]
* 111160633: calmodulin-3 [K02183]
* 111158087: protein kinase C alpha type isoform X1 [K02677; EC 2.7.11.13]
* 111140316: GTPase HRas isoform X1 [K02833]
* 111143399: cAMP-dependent protein kinase catalytic subunit beta isoform X1 [K04345; EC 2.7.11.11]
* 111162516: cAMP-dependent protein kinase catalytic subunit alpha isoform X1 [K04345; EC 2.7.11.11]
* 111144797: serine/threonine-protein phosphatase 2B catalytic subunit beta isoform isoform X1 [K04348; EC 3.1.3.16]
* 111154144: serine/threonine-protein phosphatase 2B catalytic subunit gamma isoform isoform X1 [K04348; EC 3.1.3.16]
* PPP3CA (111154566): serine/threonine-protein phosphatase 2B catalytic subunit alpha isoform isoform X1 [K04348; EC 3.1.3.16]
* 111143648: ras-related protein Rap-1A isoform X1 [K04353]
* 111151941: serine/threonine-protein kinase B-raf isoform X1 [K04365; EC 2.7.11.1]
* 111144322: RAF proto-oncogene serine/threonine-protein kinase isoform X1 [K04366; EC 2.7.11.1]
* 111153158: dual specificity mitogen-activated protein kinase kinase 1 [K04368; EC 2.7.12.2]
* 111161815: dual specificity mitogen-activated protein kinase kinase 2 [K04369; EC 2.7.12.2]
* 111142759: mitogen-activated protein kinase 1 [K04371; EC 2.7.11.24]
* 111162236: LOW QUALITY PROTEIN: mitogen-activated protein kinase 3 [K04371; EC 2.7.11.24]
* 111139440: ribosomal protein S6 kinase alpha-6 isoform X1 [K04373; EC 2.7.11.1]
* 111150451: ribosomal protein S6 kinase alpha-3 isoform X1 [K04373; EC 2.7.11.1]
* 111154593: ribosomal protein S6 kinase alpha-1 isoform X1 [K04373; EC 2.7.11.1]
* 111158720: LOW QUALITY PROTEIN: ribosomal protein S6 kinase alpha-2 [K04373; EC 2.7.11.1]
* 111157635: cyclic AMP-dependent transcription factor ATF-4 [K04374]
* CREBBP (111156131): LOW QUALITY PROTEIN: CREB-binding protein [K04498; EC 2.3.1.48]
* EP300 (111157665): histone acetyltransferase p300 [K04498; EC 2.3.1.48]
* 111140840: calcium/calmodulin-dependent protein kinase type II subunit alpha [K04515; EC 2.7.11.17]
* 111145432: calcium/calmodulin-dependent protein kinase type II subunit gamma isoform X1 [K04515; EC 2.7.11.17]
* 111153485: calcium/calmodulin-dependent protein kinase type II subunit delta isoform X1 [K04515; EC 2.7.11.17]
* 111156985: calcium/calmodulin-dependent protein kinase type II subunit beta [K04515; EC 2.7.11.17]
* 111147676: metabotropic glutamate receptor 1 [K04603]
* 111154498: metabotropic glutamate receptor 5 [K04604]
* 111153498: guanine nucleotide-binding protein G(q) subunit alpha [K04634]
* 111159674: voltage-dependent calcium channel L type alpha-1C [K04850]
* ITPR1 (111144005): inositol 1,4,5-triphosphate receptor type 1 [K04958]
* ITPR2 (111159979): inositol 1,4,5-triphosphate receptor type 2 [K04959]
* ITPR3 (111152507): inositol 1,4,5-triphosphate receptor type 3 [K04960]
* 111140968: glutamate receptor 1 [K05197]
* 111153762: glutamate receptor 2 [K05198]
* 111145480: glutamate receptor ionotropic, NMDA 1 [K05208]
* 111145775: glutamate receptor ionotropic, NMDA 1 [K05208]
* 111156070: glutamate receptor ionotropic, NMDA 2A [K05209]
* 111142166: glutamate receptor ionotropic, NMDA 2B [K05210]
* 111160373: glutamate receptor ionotropic, NMDA 2C [K05211]
* 111160688: glutamate receptor ionotropic, NMDA 2D [K05212]
* 111141432: 1-phosphatidylinositol 4,5-bisphosphate phosphodiesterase beta-1 [K05858; EC 3.1.4.11]
* 111141620: 1-phosphatidylinositol 4,5-bisphosphate phosphodiesterase beta-4 isoform X1 [K05858; EC 3.1.4.11]
* 111150005: 1-phosphatidylinositol 4,5-bisphosphate phosphodiesterase beta-3 isoform X1 [K05858; EC 3.1.4.11]
* 111162302: 1-phosphatidylinositol 4,5-bisphosphate phosphodiesterase beta-2 isoform X1 [K05858; EC 3.1.4.11]
* 111148267: calcium/calmodulin-dependent protein kinase type IV [K05869; EC 2.7.11.17]
* 111146053: serine/threonine-protein phosphatase 2B regulatory subunit [K06268]
* 111148007: serine/threonine-protein phosphatase 2B regulatory subunit [K06268]
* 111139288: serine/threonine-protein phosphatase PP1-beta catalytic subunit [K06269; EC 3.1.3.16]
* 111144767: LOW QUALITY PROTEIN: serine/threonine-protein phosphatase PP1-gamma catalytic subunit-like [K06269; EC 3.1.3.16]
* 111149674: serine/threonine-protein phosphatase PP1-alpha catalytic subunit isoform X1 [K06269; EC 3.1.3.16]
* 111156372: serine/threonine-protein phosphatase PP1-gamma catalytic subunit isoform X1 [K06269; EC 3.1.3.16]
* 111159984: GTPase KRas isoform X1 [K07827]
* 111143238: GTPase NRas [K07828]
* 111141969: ras-related protein Rap-1b [K07836]
* 111157928: Rap guanine nucleotide exchange factor 3 [K08014]
* 111157054: adenylate cyclase type 1 [K08041; EC 4.6.1.1]
* 111146667: adenylate cyclase type 8 [K08048; EC 4.6.1.1]
* 111150582: serine/threonine-protein kinase A-Raf isoform X1 [K08845; EC 2.7.11.1]
* 111162208: protein kinase C beta type isoform X1 [K19662; EC 2.7.11.13]
* 111139613: protein kinase C gamma type [K19663; EC 2.7.11.13]
